# CDH13
Organism: Homo sapiens
Evidence: text mining, prediction, high-throughput screens or automatic expansion of pathway diagrams; not curated as such by hand
Identifier: P55290
Protein name: Cadherin-13

Text-mined or predicted regulation:
- AHR (Aryl hydrocarbon receptor) represses transcription of CDH13 [ExTRI, GEREDB, ReMap, DoRothEA confidence D; PMID 12559965, 17324381]
- DNMT3B (DNA (cytosine-5)-methyltransferase 3B) represses transcription of CDH13 [ExTRI, GEREDB; PMID 16537533, 17631504]
- SP1 (Transcription factor Sp1) induces transcription of CDH13 [ExTRI; PMID 18182775, 7933089]
- AR (Androgen receptor) regulates transcription of CDH13 [HTRIdb, RegNetwork, TRED, DoRothEA confidence D; PMID 20610535]
- CUX1 (Homeobox protein cut-like 1) induces transcription of CDH13 [ExTRI; PMID 23438850]
- CUX1 (Protein CASP) induces transcription of CDH13 [ExTRI; PMID 23438850]
- FOSB+JUN complex induces transcription of CDH13 [ExTRI; PMID 8599228]
- FOSB+JUNB complex induces transcription of CDH13 [ExTRI; PMID 8599228]
- FOSB+JUND complex induces transcription of CDH13 [ExTRI; PMID 8599228]
- FOSL1+JUN complex induces transcription of CDH13 [ExTRI; PMID 8599228]
- FOSL1+JUNB complex induces transcription of CDH13 [ExTRI; PMID 8599228]
- FOSL1+JUND complex induces transcription of CDH13 [ExTRI; PMID 8599228]
- FOSL2+JUN complex induces transcription of CDH13 [ExTRI; PMID 8599228]
- FOSL2+JUNB complex induces transcription of CDH13 [ExTRI; PMID 8599228]
- FOSL2+JUND complex induces transcription of CDH13 [ExTRI; PMID 8599228]
- FOS+JUN complex induces transcription of CDH13 [ExTRI; PMID 8599228]
- FOS+JUNB complex induces transcription of CDH13 [ExTRI; PMID 8599228]
- FOS+JUND complex induces transcription of CDH13 [ExTRI; PMID 8599228]
- GATA5 (Transcription factor GATA-5) induces transcription of CDH13 [ExTRI; PMID 23438850]
- JUN complex induces transcription of CDH13 [ExTRI; PMID 8599228]
- JUNB complex induces transcription of CDH13 [ExTRI; PMID 8599228]
- JUNB+JUND complex induces transcription of CDH13 [ExTRI; PMID 8599228]
- JUND complex induces transcription of CDH13 [ExTRI; PMID 8599228]
- JUN+JUNB complex induces transcription of CDH13 [ExTRI; PMID 8599228]
- JUN+JUND complex induces transcription of CDH13 [ExTRI; PMID 8599228]
- RUNX1 (Runt-related transcription factor 1) regulates transcription of CDH13 [PAZAR, DoRothEA confidence D; PMID 20019798]
- Transcription factors without a cited paper, each regulates transcription of CDH13: CEBPB, E2F4, NFKB1, RARA, RARB, RARG, REL, RELA, SPI1 [RegNetwork, TRED, DoRothEA confidence D]; CTCF, E2F1, ESR1, FOS, FOXA1, GATA2, GATA3, HNF4A, PRDM14, SOX2, STAT1, TFAP2C [PAZAR, DoRothEA confidence D]; PROX1, RELB, SIX2 [ReMap, DoRothEA confidence D]